One subsystem of EMBL GEMs Zymomonas mobilis subsp mobilis ATCC 10988, a genome-scale metabolic model of Zymomonas mobilis subsp mobilis ATCC 10988: 55 reactions and 25 genes.
The model file names no subsystems; reactions are grouped by the subsystem or pathway that their identifiers have in BiGG, VMH, KEGG or MetaCyc, so a group may be only a fragment of its pathway.

- H+ [extracellular space] + 2-Phosphoglycolate [extracellular space] ⇌ 2-Phosphoglycolate [cytosol] + H+ [cytosol]. 2 Phosphoglycolate transport inout via proton symport, no gene assigned.
- 4-Hydroxy-L-threonine [extracellular space] ⇌ 4-Hydroxy-L-threonine [periplasm]. 4-hydroxy-L-threonine transport, no gene assigned.
- L Arabinitol [extracellular space] ⇌ L Arabinitol [cytosol]. L arabinitol transport via passive diffusion, no gene assigned.
- ATP [cytosol] + H2O [cytosol] + R Acetoin [extracellular space] → ADP [cytosol] + H+ [cytosol] + Phosphate [cytosol] + R Acetoin [cytosol]. Acetoin transport via ABC system, no gene assigned.
- Adenosine [extracellular space] + H+ [extracellular space] → Adenosine [cytosol] + H+ [cytosol]. Adenosine transport in via proton symport, encoded by WP_014500454.1.
- Putrescine [cytosol] + Agmatine [periplasm] ⇌ Agmatine [cytosol] + Putrescine [periplasm]. Agmatine/putrescine antiporter (periplasm), encoded by WP_014500603.1.
- L-Arabinose [extracellular space] + H+ [extracellular space] ⇌ L-Arabinose [cytosol] + H+ [cytosol]. L-arabinose transport via proton symport, encoded by WP_011240399.1.
- L-Aspartate [extracellular space] + H+ [extracellular space] ⇌ L-Aspartate [cytosol] + H+ [cytosol]. L aspartate reversible transport via proton symport, encoded by WP_011240483.1.
- Calcium [cytosol] + H+ [extracellular space] ⇌ H+ [cytosol] + Calcium [extracellular space]. Calcium transport inout via proton antiporter, no gene assigned.
- Citrate [extracellular space] + H+ [extracellular space] + Zinc [extracellular space] → Citrate [cytosol] + H+ [cytosol] + Zinc [cytosol]. Citrate transport in via Zn complex, no gene assigned.
- Co2+ [cytosol] ⇌ Co2+ [extracellular space]. Cobalt (Co+2) transport via diffusion (extracellular to cytoplasm), encoded by WP_011241506.1.
- ATP [cytosol] + Cu2+ [cytosol] + H2O [cytosol] → ADP [cytosol] + H+ [cytosol] + Phosphate [cytosol] + Cu2+ [extracellular space]. Copper export via ATPase (EC 3.6.3.4), encoded by WP_014500481.1.
- Cys-Gly [extracellular space] + H+ [extracellular space] → Cys-Gly [cytosol] + H+ [cytosol]. Cys Gly transport in via symport, no gene assigned.
- Cytidine [extracellular space] + H+ [extracellular space] → Cytidine [cytosol] + H+ [cytosol]. Cytidine transport in via proton symport, encoded by WP_014500454.1.
- H+ [extracellular space] + Diacetyl [cytosol] → H+ [cytosol] + Diacetyl [extracellular space]. Diacetyl transport out via proton antiport, no gene assigned.
- Dodecanoate (n-C12:0) [periplasm] + H+ [periplasm] → Dodecanoate (n-C12:0) [cytosol] + H+ [cytosol]. Dodecanoate transport via proton symport, no gene assigned.
- Ethanolamine [extracellular space] + H+ [extracellular space] → Ethanolamine [cytosol] + H+ [cytosol]. Ethanolamine transport inout via proton symport, encoded by WP_014501234.1.
- ATP [cytosol] + H2O [cytosol] + Fe2+ [extracellular space] → ADP [cytosol] + Fe2+ [cytosol] + H+ [cytosol] + Phosphate [cytosol]. Iron (II) transport via ABC system, encoded by WP_014500627.1.
- ATP [cytosol] + H2O [cytosol] + Fe3+ [extracellular space] → ADP [cytosol] + Fe3+ [cytosol] + H+ [cytosol] + Phosphate [cytosol]. Iron (III) transport via ABC system (EC 3.6.3.30), encoded by WP_014500987.1 and WP_014500988.1 and WP_014500989.1.
- H+ [extracellular space] + Folate [extracellular space] ⇌ H+ [cytosol] + Folate [cytosol]. Folate transport via proton simport, no gene assigned.
- Phosphoenolpyruvate [cytosol] + D-Fructose [extracellular space] → D-Fructose 1-phosphate [cytosol] + Pyruvate [cytosol]. D-fructose transport via PEP:Pyr PTS, encoded by WP_011240022.1.
- Fumarate [extracellular space] + H+ [extracellular space] ⇌ Fumarate [cytosol] + H+ [cytosol]. Fumarate reversible transport via symport, encoded by WP_011240483.1.
- L-Glutamate [extracellular space] + H+ [extracellular space] ⇌ L-Glutamate [cytosol] + H+ [cytosol]. L glutamate transport via proton symport  reversible, encoded by WP_011240483.1.
- L-Glutamate [extracellular space] + Sodium [extracellular space] → L-Glutamate [cytosol] + Sodium [cytosol]. Na+/glutamate symport, encoded by WP_011240483.1.
- Glycine betaine [extracellular space] + H+ [extracellular space] ⇌ Glycine betaine [cytosol] + H+ [cytosol]. Glycine betaine transport via proton symport, reversible, no gene assigned.
- Phosphate [cytosol] + Glycerol 3-phosphate [extracellular space] → Glycerol 3-phosphate [cytosol] + Phosphate [extracellular space]. Glycerol-3-phosphate : phosphate antiporter, no gene assigned.
- ATP [cytosol] + H2O [cytosol] + Bicarbonate [extracellular space] → ADP [cytosol] + H+ [cytosol] + Bicarbonate [cytosol] + Phosphate [cytosol]. Bicarbonate transport via ABC, no gene assigned.
- H+ [periplasm] + Hexadecanoate (n-C16:0) [periplasm] → H+ [cytosol] + Hexadecanoate (n-C16:0) [cytosol]. Hexadecanoate transport via proton symport, encoded by WP_011240104.1.
- Indole 3 acetaldehyde [cytosol] ⇌ Indole 3 acetaldehyde [extracellular space]. Indoleacetaldehyde transport  extracellular, no gene assigned.
- H+ [extracellular space] + Myo-Inositol [extracellular space] ⇌ H+ [cytosol] + Myo-Inositol [cytosol]. Inositol transport in via proton symport, encoded by WP_011240229.1.
- ATP [cytosol] + H2O [cytosol] + Potassium [extracellular space] → ADP [cytosol] + H+ [cytosol] + Potassium [cytosol] + Phosphate [cytosol]. Potassium ABC transporter (EC 3.6.3.12), no gene assigned.
- L-Lysine [cytosol] + H+ [extracellular space] → H+ [cytosol] + L-Lysine [extracellular space]. L lysine transport out via proton antiport reversible, encoded by WP_014501189.1.
- L-Lactate [cytosol] + Sodium [cytosol] + 2 H+ [extracellular space] + L-Malate [extracellular space] → 2 H+ [cytosol] + L-Malate [cytosol] + L-Lactate [extracellular space] + Sodium [extracellular space]. Malate HNa lactate antiporter, no gene assigned.
- H+ [extracellular space] + L-Malate [extracellular space] ⇌ H+ [cytosol] + L-Malate [cytosol]. L malate reversible transport via proton symport, encoded by WP_011240483.1.
- ATP [cytosol] + H2O [cytosol] + Maltoheptaose [extracellular space] → ADP [cytosol] + H+ [cytosol] + Maltoheptaose [cytosol] + Phosphate [cytosol]. MALTHPabc, no gene assigned.
- Magnesium [extracellular space] → Magnesium [cytosol]. Magnesium transport in/out via permease (no H+), encoded by WP_011240648.1 or WP_011241506.1.
- H+ [extracellular space] + Mn2+ [extracellular space] → H+ [cytosol] + Mn2+ [cytosol]. Manganese transport in via proton symport, no gene assigned.
- H+ [extracellular space] + Nitrate [extracellular space] → H+ [cytosol] + Nitrate [cytosol]. Nitrate transport in via proton symport, no gene assigned.
- H+ [periplasm] + Undecaprenyl diphosphate galactose-rhamnose-mannose-abequose-acetyl [cytosol] → H+ [cytosol] + Undecaprenyl diphosphate galactose-rhamnose-mannose-abequose-acetyl [periplasm]. O-antigen unit (O5) translocase, no gene assigned.
- Undecaprenyl diphosphate galactose-rhamnose-mannose-abequose-acetyl [periplasm] → Undecaprenyl diphosphate galactose-rhamnose-mannose-abequose-acetyl [extracellular space]. O-antigen unit (O5) translocase, no gene assigned.
- H+ [periplasm] + Octadecanoate (n-C18:0) [periplasm] → H+ [cytosol] + Octadecanoate (n-C18:0) [cytosol]. Octadecanoate transport via proton symport, encoded by WP_014501042.1.
- H+ [periplasm] + Octadecenoate (n-C18:1) [periplasm] → H+ [cytosol] + Octadecenoate (n-C18:1) [cytosol]. Octadecenoate transport via proton symport, encoded by WP_014501042.1.
- H+ [extracellular space] + Phenylacetic acid [extracellular space] ⇌ H+ [cytosol] + Phenylacetic acid [cytosol]. PACt2r, no gene assigned.
- ATP [cytosol] + H2O [cytosol] + Phosphate [extracellular space] → ADP [cytosol] + H+ [cytosol] + 2 Phosphate [cytosol]. Phosphate transport via ABC system (EC 3.6.3.27), encoded by WP_011240891.1 or (WP_011240890.1 and WP_011240891.1 and WP_012816996.1 and WP_014500417.1).
- Quinate [extracellular space] ⇌ Quinate [periplasm]. QUINtex, encoded by WP_014500692.1.
- H+ [extracellular space] + Raffinose [extracellular space] → H+ [cytosol] + Raffinose [cytosol]. Raffinose transport in via proton symport, no gene assigned.
- H+ [extracellular space] + L-Serine [extracellular space] ⇌ H+ [cytosol] + L-Serine [cytosol]. L serine reversible transport via proton symport, encoded by WP_014501186.1.
- H+ [extracellular space] + Sulfate [extracellular space] → H+ [cytosol] + Sulfate [cytosol]. Sulfate transport in via proton symport, encoded by WP_014500851.1.
- ATP [cytosol] + H2O [cytosol] + Spermidine [extracellular space] → ADP [cytosol] + H+ [cytosol] + Phosphate [cytosol] + Spermidine [cytosol]. Spermidine transport via ABC system (EC 3.6.3.31), no gene assigned.
- Sulfur [extracellular space] ⇌ Sulfur [cytosol]. Sulfur diffusion, spontaneous (no gene).
- Phosphoenolpyruvate [cytosol] + Sucrose [extracellular space] → Pyruvate [cytosol] + Sucrose 6-phosphate [cytosol]. Sucrose transport via PEP:Pyr PTS, no gene assigned.
- H+ [extracellular space] + Thymidine [extracellular space] → H+ [cytosol] + Thymidine [cytosol]. Thymidine transport in via proton symport, encoded by WP_014500454.1.
- H+ [periplasm] + Tetradecanoate (n-C14:0) [periplasm] → H+ [cytosol] + Tetradecanoate (n-C14:0) [cytosol]. Tetradecanoate transport via proton symport, no gene assigned.
- H+ [extracellular space] + Urate [extracellular space] ⇌ H+ [cytosol] + Urate [cytosol]. Urate permease, no gene assigned.
- H+ [extracellular space] + D-Xylose [extracellular space] → H+ [cytosol] + D-Xylose [cytosol]. D-xylose transport in via proton symport, encoded by WP_011240229.1 or WP_011240287.1.

Subsystem: Transport